Organism: Rattus norvegicus (translated from human by orthology)
Modification: cleavage

Substrates and sites (the sources may list a subunit or partner of the modifying enzyme):
Serpina3n: Leu385 [HPRD; PMID 10209959]

Enzyme: ENSRNOG00000069479